Pyridoxal 5'-phosphate biosynthesis in Peribacillus saganii

Class: Cofactor biosynthesis. Proteins placed by automatic annotation (unreviewed entries).

Member: pyridoxal 5'-phosphate synthase (glutamine hydrolyzing) (EC 4.3.3.6). Genes: pdxS (D0469_03150, A0A372LRZ9)
  aldehydo-D-ribose 5-phosphate + D-glyceraldehyde 3-phosphate + L-glutamine = pyridoxal 5'-phosphate + L-glutamate + phosphate + 3 H2O + H(+) [RHEA:31507]
Member: pyridoxal 5'-phosphate synthase (glutamine hydrolyzing) (EC 4.3.3.6); glutaminase (EC 3.5.1.2). Genes: pdxT (D0469_03145, A0A372LSL5)
  aldehydo-D-ribose 5-phosphate + D-glyceraldehyde 3-phosphate + L-glutamine = pyridoxal 5'-phosphate + L-glutamate + phosphate + 3 H2O + H(+) [RHEA:31507]
  L-glutamine + H2O = L-glutamate + NH4(+) [RHEA:15889]
